Carnitine biosynthesis in Steccherinum ochraceum

Class: Amine and polyamine biosynthesis. Proteins placed by automatic annotation (unreviewed entries).

Member: trimethyllysine dioxygenase (EC 1.14.11.8). Genes: EIP91_008371 (A0A4R0RD17)
  N(6),N(6),N(6)-trimethyl-L-lysine + 2-oxoglutarate + O2 = (3S)-3-hydroxy-N(6),N(6),N(6)-trimethyl-L-lysine + succinate + CO2 [RHEA:14181]
